One subsystem of AGORA2 Lachnospiraceae nov ERR1022398, a genome-scale metabolic model of Lachnospiraceae nov ERR1022398, version 2.01: 3 reactions and 7 genes.
Reactions are grouped by the subsystem they have in other AGORA2 strains.

- NAD+ + Prephenate => 3-(4-hydroxyphenyl)pyruvate + CO2 + NADH in the cytoplasm. prephenate dehydrogenase (EC 1.3.1.12), encoded by ERR1022398.contigs.RAST.CDS.112. MetaNetX MNXR4402.
- 2-Oxoglutarate + L-tyrosine <=> 3-(4-hydroxyphenyl)pyruvate + L-glutamate in the cytoplasm. Tyrosine Transaminase (EC 2.6.1.1, 2.6.1.5, 2.6.1.57, 2.6.1.9), encoded by ERR1022398.contigs.RAST.CDS.2765 or ERR1022398.contigs.RAST.CDS.2802 or ERR1022398.contigs.RAST.CDS.889 or ERR1022398.contigs.RAST.CDS.1962 or ERR1022398.contigs.RAST.CDS.35 or ERR1022398.contigs.RAST.CDS.35 or ERR1022398.contigs.RAST.CDS.1962 or (ERR1022398.contigs.RAST.CDS.2658 and unknown gene). KEGG R00734; MetaNetX MNXR105000.
- NADP+ + Prephenate => 3-(4-hydroxyphenyl)pyruvate + CO2 + NADPH in the cytoplasm. PrephenateNADP+ oxidoreductase(decarboxylating) (EC 1.3.1.13), encoded by ERR1022398.contigs.RAST.CDS.112. MetaNetX MNXR4403.

Subsystem: Tyrosine metabolism